Organism: Labrus bergylta. Proteins placed by automatic annotation (unreviewed entries).

Sub-pathway: UDP-alpha-D-xylose from UDP-alpha-D-glucuronate
Step 1 of 1: UDP-glucuronate decarboxylase (EC 4.1.1.35). Genes: ENSLBEG00000019660.1 (A0A3Q3G033)
  UDP-alpha-D-glucuronate + H(+) = UDP-alpha-D-xylose + CO2 [RHEA:23916]

Pathway: UDP-alpha-D-xylose biosynthesis (nucleotide-sugar biosynthesis) in Labrus bergylta.
